Pathway: Integrated stress response (ISR) signaling pathway - Moritella sp. 36
KEGG pathway moq04156
Organism: Moritella sp. 36 (Prokaryotes > Bacteria > other Gammaproteobacteria > Moritella)
Projected from a reference pathway through KEGG orthologs, so not all of it need apply to this organism.
Only part of this genome's gene assignments is listed here.
Class: Cellular Processes > Cell growth and death

Genes:
dnaK (HWV03_18360): molecular chaperone DnaK [K04043]
groL (HWV03_20335): chaperonin GroEL [K04077; EC 5.6.1.7]
htpG (HWV03_14170): molecular chaperone HtpG [K04079]
